Pathway: Phenylalanine metabolism - Streptomyces venezuelae
KEGG pathway sve00360
Organism: Streptomyces venezuelae (Prokaryotes > Bacteria > Actinomycetota > Streptomyces)
Derived from the reference map by orthology, which does not show that the pathway is active here.
Class: Metabolism > Amino acid metabolism

Phenylacetate degradation, phenylaxetate => acetyl-CoA/succinyl-CoA (module M00878, partly present):
(1) Phenylacetic acid => Phenylacetyl-CoA. ATP + Phenylacetic acid + CoA <=> AMP + Diphosphate + Phenylacetyl-CoA (R02539, EC 6.2.1.30). Catalysed by phenylacetate-CoA ligase: SVEN_0293.
(2) Phenylacetyl-CoA => 2-(1,2-Epoxy-1,2-dihydrophenyl)acetyl-CoA. Phenylacetyl-CoA + Oxygen + NADPH + H+ <=> 2-(1,2-Epoxy-1,2-dihydrophenyl)acetyl-CoA + H2O + NADP+ (R09838, EC 1.14.13.149). Catalysed by ring-1,2-phenylacetyl-CoA epoxidase subunit PaaA: SVEN_3613; ring-1,2-phenylacetyl-CoA epoxidase subunit PaaB: SVEN_3614; ring-1,2-phenylacetyl-CoA epoxidase subunit PaaC: SVEN_3615; ring-1,2-phenylacetyl-CoA epoxidase subunit PaaD: SVEN_3616; ring-1,2-phenylacetyl-CoA epoxidase subunit PaaE: SVEN_3617.
(3) 2-(1,2-Epoxy-1,2-dihydrophenyl)acetyl-CoA <=> 2-Oxepin-2(3H)-ylideneacetyl-CoA (R09837, EC 5.3.3.18). Catalysed by 2-(1,2-epoxy-1,2-dihydrophenyl)acetyl-CoA isomerase: SVEN_4244, SVEN_4790.
(4) 2-Oxepin-2(3H)-ylideneacetyl-CoA => 3-Oxo-5,6-dehydrosuberyl-CoA semialdehyde. Reaction R09836. No gene is listed for this step.
(5) 3-Oxo-5,6-dehydrosuberyl-CoA semialdehyde => 3-Oxo-5,6-dehydrosuberyl-CoA. Reaction R09820. No gene is listed for this step.
(6) 3-Oxo-5,6-dehydrosuberyl-CoA => 5-Carboxy-2-pentenoyl-CoA. 3-Oxo-5,6-dehydrosuberyl-CoA + CoA <=> 5-Carboxy-2-pentenoyl-CoA + Acetyl-CoA (R09839, EC 2.3.1.223). Catalysed by 2-(1,2-epoxy-1,2-dihydrophenyl)acetyl-CoA isomerase: SVEN_4244, SVEN_4790.
(7) 5-Carboxy-2-pentenoyl-CoA => (3S)-3-Hydroxyadipyl-CoA. 5-Carboxy-2-pentenoyl-CoA + H2O <=> (3S)-3-Hydroxyadipyl-CoA (R06942, EC 4.2.1.17). Catalysed by enoyl-CoA hydratase: SVEN_5115, SVEN_5576.
(8) (3S)-3-Hydroxyadipyl-CoA => 3-Oxoadipyl-CoA. (3S)-3-Hydroxyadipyl-CoA + NAD+ <=> 3-Oxoadipyl-CoA + NADH + H+ (R06941, EC 1.1.1.157). Catalysed by 3-hydroxybutyryl-CoA dehydrogenase: 3-hydroxybutyryl-CoA dehydrogenase (SVEN_1185), SVEN_3608, 3-hydroxybutyryl-CoA dehydrogenase (SVEN_5036), 3-hydroxybutyryl-CoA dehydrogenase (SVEN_5567), 3-hydroxybutyryl-CoA dehydrogenase (SVEN_6309).
(9) 3-Oxoadipyl-CoA => Succinyl-CoA. Reaction R00829. No gene is listed for this step.

Further reactions:
  trans-Cinnamate => cis-3-(3-Carboxyethenyl)-3,5-cyclohexadiene-1,2-diol. trans-Cinnamate + Oxygen + NADH + H+ <=> cis-3-(3-Carboxyethenyl)-3,5-cyclohexadiene-1,2-diol + NAD+ (R06783, EC 1.14.12.19). Catalysed by 3-phenylpropionate/trans-cinnamate dioxygenase ferredoxin reductase component: SVEN_1765, SVEN_2257; 3-phenylpropionate/trans-cinnamate dioxygenase ferredoxin component: SVEN_1554.
  Phenylpropanoate => cis-3-(Carboxy-ethyl)-3,5-cyclo-hexadiene-1,2-diol. Phenylpropanoate + Oxygen + NADH + H+ <=> cis-3-(Carboxy-ethyl)-3,5-cyclo-hexadiene-1,2-diol + NAD+ (R06782, EC 1.14.12.19). Catalysed by 3-phenylpropionate/trans-cinnamate dioxygenase ferredoxin reductase component: SVEN_1765, SVEN_2257; 3-phenylpropionate/trans-cinnamate dioxygenase ferredoxin component: SVEN_1554.
  Phenylpyruvate <=> L-Phenylalanine. L-Phenylalanine + 2-Oxoglutarate <=> Phenylpyruvate + L-Glutamate (R00694, EC 2.6.1.1, 2.6.1.9). Catalysed by aspartate aminotransferase: SVEN_4337; histidinol-phosphate aminotransferase: SVEN_1500, SVEN_1707, SVEN_3711.
  Phenylpyruvate => 2-Hydroxyphenylacetate. Phenylpyruvate + Oxygen <=> 2-Hydroxyphenylacetate + CO2 (R01372, EC 1.13.11.27). Catalysed by 4-hydroxyphenylpyruvate dioxygenase: SVEN_2684.
  2-Phenylacetamide => Phenylacetic acid. 2-Phenylacetamide + H2O <=> Phenylacetic acid + Ammonia (R02540, EC 3.5.1.4). Catalysed by amidase: SVEN_0163, SVEN_0480.
  L-Phenylalanine => 2-Phenylacetamide. L-Phenylalanine + Oxygen <=> 2-Phenylacetamide + CO2 (R00698, EC 1.11.1.21). Catalysed by catalase-peroxidase: SVEN_0529, SVEN_7337.
  Phenethylamine <=> Phenylacetaldehyde. Phenethylamine + Oxygen + H2O <=> Phenylacetaldehyde + Ammonia + Hydrogen peroxide (R02613, EC 1.4.3.21, 1.4.3.4). Catalysed by monoamine oxidase: SVEN_1413; primary-amine oxidase: SVEN_5900.
